Organism: Parasynechococcus marenigrum WH 8102. Proteins placed by automatic annotation (unreviewed entries).

Sub-pathway: prephenate from chorismate
Step 1 of 1: chorismate mutase (EC 5.4.99.5). Genes: tyrA (SYNW1885, Q7U527)
  chorismate = prephenate [RHEA:13897]

Pathway: prephenate biosynthesis (metabolic intermediate biosynthesis) in Parasynechococcus marenigrum WH 8102.
